Vesicle trafficking > multi-pathway trafficking regulation > vesicle tethering > TRAPP-III-complex-specific components > component TRAPPC12
Cucumis sativus, MapMan bin assignment (MapMan store resource 536)

Identifier: 22.5.2.7.3
Parent bin: Vesicle trafficking > multi-pathway trafficking regulation > vesicle tethering > TRAPP-III-complex-specific components

Genes assigned to this bin (1):
- csav3_6g045650
